A KEGG organism pathway
Organism: Nitrosococcus watsonii (Prokaryotes > Bacteria > other Gammaproteobacteria > Nitrosococcus)
Projected from a reference pathway through KEGG orthologs, so not all of it need apply to this organism.

Reaction sequence 1
(1) GTP => 2,5-Diamino-6-(5-phospho-D-ribosylamino)pyrimidin-4(3H)-one. GTP + 4 H2O <=> Formate + 2,5-Diamino-6-(5-phospho-D-ribosylamino)pyrimidin-4(3H)-one + 2 Orthophosphate (R00425, EC 3.5.4.25). Catalysed by 3,4-dihydroxy 2-butanone 4-phosphate synthase / GTP cyclohydrolase II: Nwat_1075.
(2) 2,5-Diamino-6-(5-phospho-D-ribosylamino)pyrimidin-4(3H)-one => 5-Amino-6-(5'-phosphoribosylamino)uracil. 2,5-Diamino-6-(5-phospho-D-ribosylamino)pyrimidin-4(3H)-one + H2O <=> 5-Amino-6-(5'-phosphoribosylamino)uracil + Ammonia (R03459, EC 3.5.4.26). Catalysed by diaminohydroxyphosphoribosylaminopyrimidine deaminase / 5-amino-6-(5-phosphoribosylamino)uracil reductase: Nwat_1073, Nwat_1949.
(3) 5-Amino-6-(5'-phosphoribosylamino)uracil => 5-Amino-6-(5'-phospho-D-ribitylamino)uracil. 5-Amino-6-(5'-phospho-D-ribitylamino)uracil + NADP+ <=> 5-Amino-6-(5'-phosphoribosylamino)uracil + NADPH + H+ (R03458, EC 1.1.1.193). Catalysed by diaminohydroxyphosphoribosylaminopyrimidine deaminase / 5-amino-6-(5-phosphoribosylamino)uracil reductase: Nwat_1073, Nwat_1949.
(4) 5-Amino-6-(5'-phospho-D-ribitylamino)uracil => 5-Amino-6-(1-D-ribitylamino)uracil. 5-Amino-6-(5'-phospho-D-ribitylamino)uracil + H2O <=> 5-Amino-6-(1-D-ribitylamino)uracil + Orthophosphate (R07280, EC 3.1.3.104). Catalysed by FMN hydrolase / 5-amino-6-(5-phospho-D-ribitylamino)uracil phosphatase: Nwat_1022.
(5) New starting compound: D-Ribulose 5-phosphate => L-3,4-Dihydroxybutan-2-one 4-phosphate. D-Ribulose 5-phosphate <=> L-3,4-Dihydroxybutan-2-one 4-phosphate + Formate (R07281, EC 4.1.99.12). Catalysed by 3,4-dihydroxy 2-butanone 4-phosphate synthase / GTP cyclohydrolase II: Nwat_1075.
(6) 5-Amino-6-(1-D-ribitylamino)uracil + L-3,4-Dihydroxybutan-2-one 4-phosphate => 6,7-Dimethyl-8-(D-ribityl)lumazine. 5-Amino-6-(1-D-ribitylamino)uracil + L-3,4-Dihydroxybutan-2-one 4-phosphate <=> 6,7-Dimethyl-8-(D-ribityl)lumazine + 2 H2O + Orthophosphate (R04457, EC 2.5.1.78). Catalysed by 6,7-dimethyl-8-ribityllumazine synthase: Nwat_2308.
(7) 6,7-Dimethyl-8-(D-ribityl)lumazine => Riboflavin. 2 6,7-Dimethyl-8-(D-ribityl)lumazine <=> Riboflavin + 5-Amino-6-(1-D-ribitylamino)uracil (R00066, EC 2.5.1.9). Catalysed by riboflavin synthase: Nwat_1074.
(8) Riboflavin => FMN. ATP + Riboflavin <=> ADP + FMN (R00549, EC 2.7.1.26). Catalysed by riboflavin kinase / FMN adenylyltransferase: Nwat_1064.
(9) FMN => FAD. ATP + FMN <=> Diphosphate + FAD (R00161, EC 2.7.7.2). Catalysed by riboflavin kinase / FMN adenylyltransferase: Nwat_1064.

Further reactions
* FMN => Riboflavin. FMN + H2O <=> Riboflavin + Orthophosphate (R00548, EC 3.1.3.102). Catalysed by FMN hydrolase / 5-amino-6-(5-phospho-D-ribitylamino)uracil phosphatase: Nwat_1022.
* Dimethylallyl phosphate + Reduced FMN => Prenylated FMNH2. Dimethylallyl phosphate + Reduced FMN <=> Prenylated FMNH2 + Orthophosphate (R11225, EC 2.5.1.129). Catalysed by flavin prenyltransferase: Nwat_2192.
* Dimethylallyl diphosphate => Dimethylallyl phosphate. Dimethylallyl diphosphate + H2O <=> Dimethylallyl phosphate + Orthophosphate (R12896, EC 3.6.1.-). Catalysed by ADP-ribose diphosphatase: Nwat_0622.

This pathway is Riboflavin metabolism - Nitrosococcus watsonii.
KEGG pathway nwa00740
Class: Metabolism > Metabolism of cofactors and vitamins

Modules complete in this genome
* Riboflavin biosynthesis, plants and bacteria, GTP => riboflavin/FMN/FAD (M00125)
